EMBL GEMs Paraburkholderia sprentiae WSM5005: Nucleotide Salvage Pathway
Organism: Paraburkholderia sprentiae WSM5005
83 reactions and 77 genes.
The model file names no subsystems; reactions are grouped by the subsystem or pathway that their identifiers have in BiGG, VMH, KEGG or MetaCyc, so a group may be only a fragment of its pathway.

reaction | equation | compartment | EC | gene rule | PMID
ADK1: Adenylate kinase | AMP + ATP <-> 2 ADP | cytosol | 2.7.4.3 | WP_027198667.1 | -
ADK3: Adentylate kinase (GTP) | AMP + GTP <-> ADP + GDP | cytosol | 2.7.4.4 | WP_027198667.1 | -
ADNCYC: Adenylate cyclase | ATP -> CAMP + Diphosphate | cytosol | 4.6.1.1 | WP_027195742.1 or WP_027195942.1 or WP_027199283.1 or (WP_027194729.1 and WP_027195942.1) | -
PDE1: 3',5'-cyclic-nucleotide phosphodiesterase | CAMP + H2O -> AMP + H+ | cytosol | 3.1.4.53 | WP_027195650.1 or WP_027198167.1 or WP_082194431.1 | -
AMPN: AMP nucleosidase | AMP + H2O -> Adenine + Alpha-D-Ribose 5-phosphate | cytosol | 3.2.2.4 | WP_027195306.1 | -
ADD: Adenine deaminase | Adenine + H+ + H2O -> Hypoxanthine + Ammonium | cytosol | 3.5.4.2 | WP_027195798.1 or WP_027199662.1 | -
HXAND: Hypoxanthine dehydrogenase | H2O + Hypoxanthine + NAD+ -> H+ + NADH + Xanthine | cytosol | 1.17.1.4 | WP_027195268.1 or WP_027199418.1 or WP_071336598.1 or (WP_027196820.1 and WP_034479604.1) | -
XAND: Xanthine dehydrogenase | H2O + NAD+ + Xanthine -> H+ + NADH + Urate | cytosol | 1.17.1.4 | WP_027195268.1 or WP_027199418.1 or WP_071336598.1 or (WP_027196820.1 and WP_034479604.1) | -
XPPT: Xanthine phosphoribosyltransferase | 5-Phospho-alpha-D-ribose 1-diphosphate + Xanthine -> Diphosphate + Xanthosine 5'-phosphate | cytosol | 2.4.2.8 | WP_027198068.1 | -
NTD10: 5'-nucleotidase (XMP) | H2O + Xanthosine 5'-phosphate -> Phosphate + Xanthosine | cytosol | 3.1.3.5 | WP_027196313.1 or WP_027197585.1 | -
XTSNH: Xanthosine hydrolase | H2O + Xanthosine -> D-Ribose + Xanthine | cytosol | 3.2.2.1 | - | -
HXPRT: Hypoxanthine phosphoribosyltransferase (Hypoxanthine) | Hypoxanthine + 5-Phospho-alpha-D-ribose 1-diphosphate -> IMP + Diphosphate | cytosol | 2.4.2.8 | WP_027198068.1 or WP_027198895.1 | -
NTD11: 5'-nucleotidase (IMP) | H2O + IMP -> Inosine + Phosphate | cytosol | 3.1.3.5 | WP_027196313.1 or WP_027197585.1 | -
INSK: Insosine kinase | ATP + Inosine -> ADP + H+ + IMP | cytosol | 2.7.1.73 | - | -
PUNP6: Purine-nucleoside phosphorylase (Deoxyinosine) | Deoxyinosine + Phosphate <-> 2-Deoxy-D-ribose 1-phosphate + Hypoxanthine | cytosol | 2.4.2.4 | - | -
DURIPP: Deoxyuridine phosphorylase | Deoxyuridine + Phosphate <-> 2-Deoxy-D-ribose 1-phosphate + Uracil | cytosol | 2.4.2.4 | - | -
PUNP4: Purine-nucleoside phosphorylase (Deoxyguanosine) | Deoxyguanosine + Phosphate <-> 2-Deoxy-D-ribose 1-phosphate + Guanine | cytosol | 2.4.2.4 | - | -
GUAD: Guanine deaminase | Guanine + H+ + H2O -> Ammonium + Xanthine | cytosol | 3.5.4.3 | WP_027198467.1 | -
GUAPRT: Guanine phosphoribosyltransferase | Guanine + 5-Phospho-alpha-D-ribose 1-diphosphate -> GMP + Diphosphate | cytosol | 2.4.2.8 | WP_027198068.1 or WP_027198895.1 | -
GK1: Guanylate kinase (GMP:ATP) | ATP + GMP <-> ADP + GDP | cytosol | 2.7.4.8 | WP_027198502.1 | -
NTD9: 5'-nucleotidase (GMP) | GMP + H2O -> Guanosine + Phosphate | cytosol | 3.1.3.5 | WP_027196313.1 or WP_027197585.1 | -
GSNK: Guanosine kinase | ATP + Guanosine -> ADP + GMP + H+ | cytosol | 2.7.1.73 | - | -
PYROX: Pyrimidine oxygenase | H+ + NADH + O2 + Uracil -> NAD+ + Ureidoacrylate peracid | cytosol | - | (WP_027194700.1 and WP_027196549.1) or (WP_027196549.1 and WP_051374472.1) | -
URACPAH: Peroxyureidoacrylate hydrolase | H2O + Ureidoacrylate peracid -> Carbamate + H+ + Peroxyaminoacrylate | cytosol | 3.5.1.110 | WP_027198728.1 | -
CBMD: Carbamate deaminase | Carbamate + 2 H+ -> CO2 + Ammonium | cytosol | 4.2.1.104 | none (spontaneous) | -
POAACR: Peroxyaminoacrylate reductase | NADH + Peroxyaminoacrylate -> 3-Aminoacrylate + H2O + NAD+ | cytosol | - | WP_027195279.1 or WP_027198552.1 | -
3AMACHYD: 3-aminoacrylate hydrolase | 3-Aminoacrylate + H+ + H2O -> Malonate semialdehyde + Ammonium | cytosol | 3.5.1.- | WP_027196226.1 | -
UPPRT: Uracil phosphoribosyltransferase | 5-Phospho-alpha-D-ribose 1-diphosphate + Uracil -> Diphosphate + UMP | cytosol | 2.4.2.9 | WP_027196848.1 or WP_027197174.1 | -
NTD2: 5'-nucleotidase (UMP) | H2O + UMP -> Phosphate + Uridine | cytosol | 3.1.3.5 | WP_027193977.1 or WP_027196313.1 or WP_027197585.1 | -
UMPK: UMP kinase | ATP + UMP <-> ADP + UDP | cytosol | 2.7.4.4 | WP_027197996.1 or WP_027198435.1 | -
ADPT: Adenine phosphoribosyltransferase | Adenine + 5-Phospho-alpha-D-ribose 1-diphosphate -> AMP + Diphosphate | cytosol | 2.4.2.8 | WP_027199637.1 | -
AP4AS: Ap4A synthetase | 2 ATP + H+ -> P1,P4-Bis(5'-adenosyl) tetraphosphate + Diphosphate | cytosol | 2.7.7 | WP_027198109.1 | -
AP4AH: Ap4A hydrolase | P1,P4-Bis(5'-adenosyl) tetraphosphate + H2O -> 2 ADP + 2 H+ | cytosol | 3.6.1.41 | WP_027196852.1 or WP_027199460.1 or WP_034478044.1 | -
ATPHs: ATP amine hydrolysis (spontaneous) | ATP + H+ + H2O -> ITP + Ammonium | cytosol | 3.5.4.18 | none (spontaneous) | -
ADK4: Adentylate kinase (ITP) | AMP + ITP <-> ADP + IDP | cytosol | - | WP_027198667.1 | -
NTP10: Nucleoside-triphosphatase (ITP) | H2O + ITP -> H+ + IDP + Phosphate | cytosol | 3.6.1.5 | WP_027198404.1 | -
NTPP9: Nucleoside triphosphate pyrophosphorylase (itp) | H2O + ITP -> H+ + IMP + Diphosphate | cytosol | 3.6.1.8 | WP_027198505.1 | -
CSND: Cytosine deaminase | Cytosine + H+ + H2O -> Ammonium + Uracil | cytosol | 3.5.4.1 | WP_027198133.1 or WP_082194695.1 | -
CYTK1: Cytidylate kinase (CMP) | ATP + CMP <-> ADP + CDP | cytosol | 2.7.4.25 | WP_027198435.1 | -
NDPK3: Nucleoside-diphosphate kinase (ATP:CDP) | ATP + CDP <-> ADP + CTP | cytosol | 2.7.4.6 | WP_027198082.1 or WP_027198667.1 | -
NTP5: Nucleoside-triphosphatase (CTP) | CTP + H2O -> CDP + H+ + Phosphate | cytosol | 3.6.1.5 | WP_027198404.1 | -
RNDR3: Ribonucleoside-diphosphate reductase (CDP) | CDP + Reduced thioredoxin -> DCDP + H2O + Oxidized thioredoxin | cytosol | 1.17.4.1 | WP_013089343.1 or WP_027193835.1 or WP_027198686.1 or (WP_027198888.1 and WP_027198890.1) | -
CYTK2: Cytidylate kinase (dCMP) | ATP + DCMP <-> ADP + DCDP | cytosol | 2.7.4.25 | WP_027198435.1 | -
NDPK7: Nucleoside-diphosphate kinase (ATP:dCDP) | ATP + DCDP <-> ADP + DCTP | cytosol | 2.7.4.6 | WP_027198082.1 or WP_027198667.1 | -
DCTPD: DCTP deaminase | DCTP + H+ + H2O -> DUTP + Ammonium | cytosol | 3.5.4.13 | WP_027196995.1 | -
DUTPDP: DUTP diphosphatase | DUTP + H2O -> DUMP + H+ + Diphosphate | cytosol | 3.6.1.23 | WP_027198628.1 | -
NTD1: 5'-nucleotidase (dUMP) | DUMP + H2O -> Deoxyuridine + Phosphate | cytosol | 3.1.3.89 | WP_027193977.1 or WP_027196313.1 or WP_027197585.1 | -
DURIK1: Deoxyuridine kinase (ATP:Deoxyuridine) | ATP + Deoxyuridine -> ADP + DUMP + H+ | cytosol | 2.7.1.21 | - | -
TMDS: Thymidylate synthase | DUMP + 5,10-Methylenetetrahydrofolate -> 7,8-Dihydrofolate + DTMP | cytosol | 2.1.1.45 | WP_027194727.1 or WP_027198388.1 | -
DTMPK: DTMP kinase | ATP + DTMP <-> ADP + DTDP | cytosol | 2.7.4.9 | WP_027197706.1 | -
NDPK4: Nucleoside-diphosphate kinase (ATP:dTDP) | ATP + DTDP <-> ADP + DTTP | cytosol | 2.7.4.6 | WP_027198082.1 or WP_027198667.1 | -
NTD5: 5'-nucleotidase (dTMP) | DTMP + H2O -> Phosphate + Thymidine | cytosol | 3.1.3.89 | WP_027193977.1 or WP_027196313.1 or WP_027197585.1 | -
TMDK1: Thymidine kinase (ATP:thymidine) | ATP + Thymidine -> ADP + DTMP + H+ | cytosol | 2.7.1.21 | - | -
URIDK2r: Uridylate kinase (dUMP) | ATP + DUMP <-> ADP + DUDP | cytosol | 2.7.4.9 | WP_027197996.1 | -
NDPK6: Nucleoside-diphosphate kinase (ATP:dUDP) | ATP + DUDP <-> ADP + DUTP | cytosol | 2.7.4.6 | WP_027198082.1 or WP_027198667.1 | -
DGUNC: Diguanylate cyclase | 2 GTP -> 2 Diphosphate + Cyclic diguanosine monophosphate | cytosol | - | WP_027194056.1 or WP_027194258.1 or WP_027195181.1 or WP_027195449.1 or WP_027195500.1 or WP_027196178.1 or WP_027196179.1 or WP_027197057.1 or WP_027198917.1 or WP_027198918.1 or WP_027199484.1 or WP_027199566.1 or WP_027199686.1 or WP_034478093.1 or WP_034479429.1 or WP_082194553.1 | -
GTPHs: GTP amine hydrolysis (spontaneous) | GTP + H+ + H2O -> Ammonium + XTP | cytosol | - | none (spontaneous) | -
NTPP11: Nucleoside triphosphate pyrophosphorylase (xtp) | H2O + XTP -> H+ + Diphosphate + Xanthosine 5'-phosphate | cytosol | 3.6.1.66 | WP_027198505.1 | -
LDGUNPD: Linear diguanylate phosphodiesterase | H2O + 5-Phosphoguanylyl(3->5)guanosine -> 2 GMP + H+ | cytosol | - | - | -
NDPK1: Nucleoside-diphosphate kinase (ATP:GDP) | ATP + GDP <-> ADP + GTP | cytosol | 2.7.4.6 | WP_027198082.1 or WP_027198667.1 | -
NDPK2: Nucleoside-diphosphate kinase (ATP:UDP) | ATP + UDP <-> ADP + UTP | cytosol | 2.7.4.6 | WP_027198082.1 or WP_027198667.1 | -
NNATr: Nicotinate-nucleotide adenylyltransferase | ATP + H+ + Nicotinate D-ribonucleotide <-> Deamino-NAD+ + Diphosphate | cytosol | 2.7.7.18 | WP_027197170.1 | -
NTD12: 5'-nucleotidase (dIMP) | DIMP + H2O -> Deoxyinosine + Phosphate | cytosol | - | WP_027196313.1 or WP_027197585.1 | -
NTD3: 5'-nucleotidase (dCMP) | DCMP + H2O -> Deoxycytidine + Phosphate | cytosol | 3.1.3.89 | WP_027196313.1 or WP_027197585.1 | -
NTD4: 5'-nucleotidase (CMP) | CMP + H2O -> Cytidine + Phosphate | cytosol | 3.1.3.91 | WP_027196313.1 or WP_027197585.1 | -
NTD7: 5'-nucleotidase (AMP) | AMP + H2O -> Adenosine + Phosphate | cytosol | 3.1.3.5 | WP_027196313.1 or WP_027197585.1 | -
ADA: Adenosine deaminase | Adenosine + H+ + H2O -> Inosine + Ammonium | cytosol | 3.5.4.4 | WP_027198466.1 | -
ADNK1: Adenosine kinase | Adenosine + ATP -> ADP + AMP + H+ | cytosol | 2.7.1.74 | WP_027198667.1 or WP_027198886.1 | -
NTP3: Nucleoside-triphosphatase (GTP) | GTP + H2O -> GDP + H+ + Phosphate | cytosol | 3.6.5.6 | WP_027198404.1 | -
NTPP2: Nucleoside triphosphate pyrophosphorylase (gtp) | GTP + H2O -> GMP + H+ + Diphosphate | cytosol | 3.6.1.8 | WP_027198910.1 | -
RNDR1: Ribonucleoside-diphosphate reductase (ADP) | ADP + Reduced thioredoxin -> DADP + H2O + Oxidized thioredoxin | cytosol | 1.17.4.1 | WP_013089343.1 or WP_027193835.1 or WP_027198686.1 or (WP_027198888.1 and WP_027198890.1) | -
DADK: Deoxyadenylate kinase | ATP + DAMP <-> ADP + DADP | cytosol | 2.7.4.3 | WP_027198667.1 or WP_027199139.1 | -
NDPK8: Nucleoside-diphosphate kinase (ATP:dADP) | ATP + DADP <-> ADP + DATP | cytosol | 2.7.4.6 | WP_027198082.1 or WP_027198667.1 | -
NTPP5: Nucleoside triphosphate pyrophosphorylase (datp) | DATP + H2O -> DAMP + H+ + Diphosphate | cytosol | 3.6.1.19 | WP_027199677.1 | -
NTD6: 5'-nucleotidase (dAMP) | DAMP + H2O -> Deoxyadenosine + Phosphate | cytosol | 3.1.3.89 | WP_027196313.1 or WP_027197585.1 | -
DADA: Deoxyadenosine deaminase | Deoxyadenosine + H+ + H2O -> Deoxyinosine + Ammonium | cytosol | 3.5.4.4 | WP_027198466.1 | -
RNDR2: Ribonucleoside-diphosphate reductase (GDP) | GDP + Reduced thioredoxin -> DGDP + H2O + Oxidized thioredoxin | cytosol | 1.17.4.1 | WP_013089343.1 or WP_027193835.1 or WP_027198686.1 or (WP_027198888.1 and WP_027198890.1) | -
DGK1: Deoxyguanylate kinase (dGMP:ATP) | ATP + DGMP <-> ADP + DGDP | cytosol | 2.7.4.8 | WP_027198502.1 | -
NDPK5: Nucleoside-diphosphate kinase (ATP:dGDP) | ATP + DGDP <-> ADP + DGTP | cytosol | 2.7.4.6 | WP_027198082.1 or WP_027198667.1 | -
NTPP1: Nucleoside triphosphate pyrophosphorylase (dgtp) | DGTP + H2O -> DGMP + H+ + Diphosphate | cytosol | 3.6.1.19 | WP_027198910.1 | -
NTD8: 5'-nucleotidase (dGMP) | DGMP + H2O -> Deoxyguanosine + Phosphate | cytosol | 3.1.3.89 | WP_027196313.1 or WP_027197585.1 | -
NTPTP1: Nucleoside triphosphate tripolyhydrolase | DGTP + H2O -> Deoxyguanosine + Inorganic triphosphate | cytosol | 3.1.5.1 | WP_027199052.1 | -
RNDR4: Ribonucleoside-diphosphate reductase (UDP) | Reduced thioredoxin + UDP -> DUDP + H2O + Oxidized thioredoxin | cytosol | 1.17.4.1 | WP_013089343.1 or WP_027193835.1 or WP_027198686.1 or (WP_027198888.1 and WP_027198890.1) | -

Genes: WP_027196226.1, WP_027198466.1, WP_027195798.1, WP_027199662.1, WP_027198667.1, WP_027195742.1, WP_027195942.1, WP_027199283.1, WP_027194729.1, WP_027198886.1, WP_027199637.1, WP_027195306.1, WP_027196852.1, WP_027199460.1, WP_034478044.1, WP_027198109.1, WP_027198133.1, WP_082194695.1, WP_027198435.1, WP_027199139.1, WP_027196995.1, WP_027198502.1, WP_027194056.1, WP_027194258.1, WP_027195181.1, WP_027195449.1, WP_027195500.1, WP_027196178.1, WP_027196179.1, WP_027197057.1, WP_027198917.1, WP_027198918.1, WP_027199484.1, WP_027199566.1, WP_027199686.1, WP_034478093.1, WP_034479429.1, WP_082194553.1, WP_027197706.1, WP_027198628.1, WP_027198467.1, WP_027198068.1, WP_027198895.1, WP_027195268.1, WP_027199418.1, WP_071336598.1, WP_027196820.1, WP_034479604.1, WP_027198082.1, WP_027197170.1, WP_027193977.1, WP_027196313.1, WP_027197585.1, WP_027198404.1, WP_027198910.1, WP_027198505.1, WP_027199677.1, WP_027199052.1, WP_027195650.1, WP_027198167.1, WP_082194431.1, WP_027195279.1, WP_027198552.1, WP_027194700.1, WP_027196549.1, WP_051374472.1, WP_013089343.1, WP_027193835.1, WP_027198686.1, WP_027198888.1, WP_027198890.1, WP_027194727.1, WP_027198388.1, WP_027197996.1, WP_027196848.1, WP_027197174.1, WP_027198728.1